# Amino acid metabolism > degradation > arginine > arginase

Organism: Schrenkiella parvula
Source: MapMan bin assignment (PLAZA 5.0)

Genes assigned to this bin (1):
- Sp6g08900

Identifier: 4.2.1.1
Parent bin: Amino acid metabolism > degradation > arginine
